MapMan bin: RNA processing > RNA modification > tRNA-derived fragment biogenesis
Species: Setaria viridis
Database: MapMan bin assignment (PLAZA 5.0)
Identifier: 16.5.11
Parent bin: RNA processing > RNA modification
Child terms with annotated genes: RNA processing > RNA modification > tRNA-derived fragment biogenesis > T2-type RNase (RNS) (8)

RNA processing > RNA modification > tRNA-derived fragment biogenesis > T2-type RNase (RNS) (8):
- LOC117844671 (ribonuclease 3)
- LOC117845468 (ribonuclease 1)
- LOC117846474 (ribonuclease 1)
- LOC117846616 (ribonuclease 1)
- LOC117858712 (ribonuclease 2)
- LOC117858713 (ribonuclease 2)
- LOC117860180 (ribonuclease 1)
- Sevir.2G412500
